A KEGG organism pathway
Organism: Alkalitalea saponilacus (Prokaryotes > Bacteria > Bacteroidota > Alkalitalea)
Genes are placed on KEGG's reference pathway by orthology. The organism may not use every step.
Only part of this genome's gene assignments is listed here.

## Reaction sequence 1
Step 1: Pyruvate => (R)-2-Methylmalate. Acetyl-CoA + Pyruvate + H2O <=> (R)-2-Methylmalate + CoA (R07399, EC 2.3.3.21). Catalysed by (R)-citramalate synthase: CDL62_07360.
Step 2: (R)-2-Methylmalate <=> 2-Methylmaleate. (R)-2-Methylmalate <=> 2-Methylmaleate + H2O (R03896, EC 4.2.1.35). Catalysed by 3-isopropylmalate/(R)-2-methylmalate dehydratase large subunit: leuC (CDL62_07370); 3-isopropylmalate/(R)-2-methylmalate dehydratase small subunit: leuD (CDL62_07365).
Step 3: 2-Methylmaleate <=> D-erythro-3-Methylmalate. 2-Methylmaleate + H2O <=> D-erythro-3-Methylmalate (R03898, EC 4.2.1.35). Catalysed by 3-isopropylmalate/(R)-2-methylmalate dehydratase large subunit: leuC; 3-isopropylmalate/(R)-2-methylmalate dehydratase small subunit: leuD.
Step 4: D-erythro-3-Methylmalate <=> 2-Oxobutanoate. 2-Oxobutanoate + CO2 + NADH + H+ <=> D-erythro-3-Methylmalate + NAD+ (R00994, EC 1.1.1.85). Catalysed by 3-isopropylmalate dehydrogenase: leuB (CDL62_07355).

## Further reactions
Pyruvate => (S)-2-Acetolactate. (S)-2-Acetolactate + CO2 <=> 2 Pyruvate (R00226, EC 2.2.1.6). Catalysed by acetolactate synthase I/II/III large subunit: ilvB (CDL62_07390); acetolactate synthase I/III small subunit: ilvN (CDL62_07385).
Itaconate <=> Itaconyl-CoA. ATP + Itaconate + CoA <=> ADP + Orthophosphate + Itaconyl-CoA (R02404, EC 6.2.1.5). Catalysed by succinyl-CoA synthetase alpha subunit: CDL62_16250; succinyl-CoA synthetase beta subunit: CDL62_02350.

This pathway is C5-Branched dibasic acid metabolism - Alkalitalea saponilacus.
KEGG pathway asx00660
Class: Metabolism > Carbohydrate metabolism

## Modules complete in this genome
Isoleucine biosynthesis, pyruvate => 2-oxobutanoate (M00535)
